# Integrated stress response (ISR) signaling pathway - Amygdalobacter nucleatus
KEGG pathway anq04156
Organism: Amygdalobacter nucleatus (Prokaryotes > Bacteria > Clostridia > Amygdalobacter)
The steps and any description are KEGG's general ones. This genome's genes are matched to them by orthology.
Class: Cellular Processes > Cell growth and death

Genes:
- PYS63_02570: tRNA-Ile [K14230]
- PYS63_02640: tRNA-Met [K14230]
- PYS63_02875: tRNA-Met [K14230]
- dnaK (PYS63_06930): molecular chaperone DnaK [K04043]
- groL (PYS63_03195): chaperonin GroEL [K04077; EC 5.6.1.7]
